Pathway: Purine metabolism - Sutterella wadsworthensis
KEGG pathway sws00230
Organism: Sutterella wadsworthensis (Prokaryotes > Bacteria > Betaproteobacteria > Sutterella)
Derived from the reference map by orthology, which does not show that the pathway is active here.
Class: Metabolism > Nucleotide metabolism

De novo purine biosynthesis, PRPP + glutamine => IMP (module M00048, complete in this genome)
(1) 5-Phospho-alpha-D-ribose 1-diphosphate + L-Glutamine => 5-Phosphoribosylamine. 5-Phosphoribosylamine + Diphosphate + L-Glutamate <=> L-Glutamine + 5-Phospho-alpha-D-ribose 1-diphosphate + H2O (R01072, EC 2.4.2.14). Catalysed by amidophosphoribosyltransferase: purF (I6J16_01305).
(2) 5-Phosphoribosylamine => 5'-Phosphoribosylglycinamide. ATP + 5-Phosphoribosylamine + Glycine <=> ADP + Orthophosphate + 5'-Phosphoribosylglycinamide (R04144, EC 6.3.4.13). Catalysed by phosphoribosylamine---glycine ligase: purD (I6J16_11805).
(3) 5'-Phosphoribosylglycinamide => 5'-Phosphoribosyl-N-formylglycinamide. 10-Formyltetrahydrofolate + 5'-Phosphoribosylglycinamide <=> Tetrahydrofolate + 5'-Phosphoribosyl-N-formylglycinamide (R04325, EC 2.1.2.2). Catalysed by phosphoribosylglycinamide formyltransferase 1: I6J16_08015.
(4) 5'-Phosphoribosyl-N-formylglycinamide => 2-(Formamido)-N1-(5'-phosphoribosyl)acetamidine. ATP + 5'-Phosphoribosyl-N-formylglycinamide + L-Glutamine + H2O <=> ADP + Orthophosphate + 2-(Formamido)-N1-(5'-phosphoribosyl)acetamidine + L-Glutamate (R04463, EC 6.3.5.3). Catalysed by phosphoribosylformylglycinamidine synthase: purL (I6J16_03050).
(5) 2-(Formamido)-N1-(5'-phosphoribosyl)acetamidine => Aminoimidazole ribotide. ATP + 2-(Formamido)-N1-(5'-phosphoribosyl)acetamidine <=> ADP + Orthophosphate + Aminoimidazole ribotide (R04208, EC 6.3.3.1). Catalysed by phosphoribosylformylglycinamidine cyclo-ligase: purM (I6J16_09025).
(6) Aminoimidazole ribotide => 5-Carboxyamino-1-(5-phospho-D-ribosyl)imidazole. ATP + Aminoimidazole ribotide + HCO3- <=> ADP + Orthophosphate + 5-Carboxyamino-1-(5-phospho-D-ribosyl)imidazole (R07404, EC 6.3.4.18). Catalysed by 5-(carboxyamino)imidazole ribonucleotide synthase: I6J16_11965.
(7) 5-Carboxyamino-1-(5-phospho-D-ribosyl)imidazole <=> 1-(5-Phospho-D-ribosyl)-5-amino-4-imidazolecarboxylate (R07405, EC 5.4.99.18). Catalysed by 5-(carboxyamino)imidazole ribonucleotide mutase: purE (I6J16_11970).
(8) 1-(5-Phospho-D-ribosyl)-5-amino-4-imidazolecarboxylate <=> 1-(5'-Phosphoribosyl)-5-amino-4-(N-succinocarboxamide)-imidazole. ATP + 1-(5-Phospho-D-ribosyl)-5-amino-4-imidazolecarboxylate + L-Aspartate <=> ADP + Orthophosphate + 1-(5'-Phosphoribosyl)-5-amino-4-(N-succinocarboxamide)-imidazole (R04591, EC 6.3.2.6). Catalysed by phosphoribosylaminoimidazole-succinocarboxamide synthase: I6J16_11975.
(9) 1-(5'-Phosphoribosyl)-5-amino-4-(N-succinocarboxamide)-imidazole <=> 1-(5'-Phosphoribosyl)-5-amino-4-imidazolecarboxamide. 1-(5'-Phosphoribosyl)-5-amino-4-(N-succinocarboxamide)-imidazole <=> Fumarate + 1-(5'-Phosphoribosyl)-5-amino-4-imidazolecarboxamide (R04559, EC 4.3.2.2). Catalysed by adenylosuccinate lyase: purB (I6J16_11905).
(10) 1-(5'-Phosphoribosyl)-5-amino-4-imidazolecarboxamide => 1-(5'-Phosphoribosyl)-5-formamido-4-imidazolecarboxamide. 10-Formyltetrahydrofolate + 1-(5'-Phosphoribosyl)-5-amino-4-imidazolecarboxamide <=> Tetrahydrofolate + 1-(5'-Phosphoribosyl)-5-formamido-4-imidazolecarboxamide (R04560, EC 2.1.2.3). Catalysed by phosphoribosylaminoimidazolecarboxamide formyltransferase / IMP cyclohydrolase: purH (I6J16_11500).
(11) 1-(5'-Phosphoribosyl)-5-formamido-4-imidazolecarboxamide <=> IMP. IMP + H2O <=> 1-(5'-Phosphoribosyl)-5-formamido-4-imidazolecarboxamide (R01127, EC 3.5.4.10). Catalysed by phosphoribosylaminoimidazolecarboxamide formyltransferase / IMP cyclohydrolase: purH.

Guanine ribonucleotide biosynthesis, IMP => GDP,GTP (module M00050, complete in this genome)
(1) IMP => Xanthosine 5'-phosphate. IMP + NAD+ + H2O <=> Xanthosine 5'-phosphate + NADH + H+ (R01130, EC 1.1.1.205). Catalysed by IMP dehydrogenase: guaB (I6J16_07740).
(2) Xanthosine 5'-phosphate => GMP. ATP + Xanthosine 5'-phosphate + Ammonia <=> AMP + Diphosphate + GMP (R01230, EC 6.3.5.2). Catalysed by GMP synthase (glutamine-hydrolysing): guaA (I6J16_07745). Alternatively: ATP + Xanthosine 5'-phosphate + L-Glutamine + H2O <=> AMP + Diphosphate + GMP + L-Glutamate (R01231, EC 6.3.5.2). Catalysed by GMP synthase (glutamine-hydrolysing): guaA.
(3) GMP <=> GDP. ATP + GMP <=> ADP + GDP (R00332, EC 2.7.4.8). Catalysed by guanylate kinase: gmk (I6J16_08445).
(4) GDP <=> GTP. ATP + GDP <=> ADP + GTP (R00330, EC 2.7.4.6). Catalysed by nucleoside-diphosphate kinase: ndk (I6J16_00575).

Adenine ribonucleotide biosynthesis, IMP => ADP,ATP (module M00049, complete in this genome)
(1) IMP => N6-(1,2-Dicarboxyethyl)-AMP. GTP + IMP + L-Aspartate <=> GDP + Orthophosphate + N6-(1,2-Dicarboxyethyl)-AMP (R01135, EC 6.3.4.4). Catalysed by adenylosuccinate synthase: I6J16_00655.
(2) N6-(1,2-Dicarboxyethyl)-AMP => AMP. N6-(1,2-Dicarboxyethyl)-AMP <=> Fumarate + AMP (R01083, EC 4.3.2.2). Catalysed by adenylosuccinate lyase: purB.
(3) AMP <=> ADP. ATP + AMP <=> 2 ADP (R00127, EC 2.7.4.3). Catalysed by adenylate kinase: adk (I6J16_08110).
(4) ADP <=> ATP. ATP + NDP <=> ADP + Nucleoside triphosphate (R00331, EC 2.7.4.6). Catalysed by nucleoside-diphosphate kinase: ndk.

Deoxyribonucleotide biosynthesis, ADP/GDP/CDP/UDP => dATP/dGTP/dCTP/dUTP (module M00053, complete in this genome)
(1) ADP => dADP. dADP + Thioredoxin disulfide + H2O <=> Thioredoxin + ADP (R02017, EC 1.17.4.1). Catalysed by ribonucleoside-diphosphate reductase alpha chain: I6J16_04810; ribonucleoside-diphosphate reductase beta chain: I6J16_04805.
(2) dADP <=> dATP. ATP + dADP <=> ADP + dATP (R01137, EC 2.7.4.6). Catalysed by nucleoside-diphosphate kinase: ndk.
(3) New starting compound: GDP => dGDP. dGDP + Thioredoxin disulfide + H2O <=> GDP + Thioredoxin (R02019, EC 1.17.4.1). Catalysed by ribonucleoside-diphosphate reductase alpha chain: I6J16_04810; ribonucleoside-diphosphate reductase beta chain: I6J16_04805.
(4) dGDP <=> dGTP. ATP + dGDP <=> ADP + dGTP (R01857, EC 2.7.4.6). Catalysed by nucleoside-diphosphate kinase: ndk.
(5) New starting compound: CDP => dCDP. dCDP + Thioredoxin disulfide + H2O <=> Thioredoxin + CDP (R02024, EC 1.17.4.1). Catalysed by ribonucleoside-diphosphate reductase alpha chain: I6J16_04810; ribonucleoside-diphosphate reductase beta chain: I6J16_04805.
(6) dCDP => dCTP. ATP + dCDP <=> ADP + dCTP (R02326, EC 2.7.4.6). Catalysed by nucleoside-diphosphate kinase: ndk.
(7) New starting compound: UDP => dUDP. dUDP + Thioredoxin disulfide + H2O <=> Thioredoxin + UDP (R02018, EC 1.17.4.1). Catalysed by ribonucleoside-diphosphate reductase alpha chain: I6J16_04810; ribonucleoside-diphosphate reductase beta chain: I6J16_04805.
(8) dUDP => dUTP. ATP + dUDP <=> ADP + dUTP (R02331, EC 2.7.4.6). Catalysed by nucleoside-diphosphate kinase: ndk.

Adenine ribonucleotide degradation, AMP => Urate (module M00958, partly present)
(1) AMP => IMP. Reaction R00181. No gene is listed for this step.
(2) IMP => Inosine. IMP + H2O <=> Inosine + Orthophosphate (R01126, EC 3.1.3.5). Catalysed by 5'-nucleotidase: I6J16_10560; 5'/3'-nucleotidase: surE (I6J16_00550).
(3) From the substrate of step 1: AMP => Adenosine. AMP + H2O <=> Adenosine + Orthophosphate (R00183, EC 3.1.3.5). Catalysed by 5'-nucleotidase: I6J16_10560; 5'/3'-nucleotidase: surE.
(4) Adenosine => Inosine. Adenosine + H2O <=> Inosine + Ammonia (R01560, EC 3.5.4.4). Catalysed by purine-nucleoside/S-methyl-5'-thioadenosine phosphorylase / adenosine deaminase: pgeF (I6J16_01350).
(5) Inosine <=> Hypoxanthine. Inosine + Orthophosphate <=> Hypoxanthine + alpha-D-Ribose 1-phosphate (R01863, EC 2.4.2.1). Catalysed by purine-nucleoside/S-methyl-5'-thioadenosine phosphorylase / adenosine deaminase: pgeF.
(6) Hypoxanthine => Xanthine. Reaction R01768 or R01769. No gene is listed for this step.
(7) Xanthine => Urate. Reaction R02103 or R02107. No gene is listed for this step.

Guanine ribonucleotide degradation, GMP => Urate (module M00959, partly present)
(1) GMP => Guanosine. GMP + H2O <=> Guanosine + Orthophosphate (R01227, EC 3.1.3.5). Catalysed by 5'-nucleotidase: I6J16_10560; 5'/3'-nucleotidase: surE.
(2) Guanosine <=> Guanine. Guanosine + Orthophosphate <=> Guanine + alpha-D-Ribose 1-phosphate (R02147, EC 2.4.2.1). Catalysed by purine-nucleoside/S-methyl-5'-thioadenosine phosphorylase / adenosine deaminase: pgeF.
(3) Guanine => Xanthine. Reaction R01676. No gene is listed for this step.
(4) Xanthine => Urate. Reaction R02103 or R02107. No gene is listed for this step.

Further reactions
* (S)-Allantoin <=> Allantoate. (S)-Allantoin + H2O <=> Allantoate (R02425, EC 3.5.2.5). Catalysed by allantoinase: allB (I6J16_12060).
* D-Ribose 5-phosphate => 5-Phospho-alpha-D-ribose 1-diphosphate. ATP + D-Ribose 5-phosphate <=> AMP + 5-Phospho-alpha-D-ribose 1-diphosphate (R01049, EC 2.7.6.1). Catalysed by ribose-phosphate pyrophosphokinase: I6J16_11120.
* dAMP <=> dADP. ATP + dAMP <=> ADP + dADP (R01547, EC 2.7.4.3). Catalysed by adenylate kinase: adk.
* dAMP <=> Deoxyadenosine. dAMP + H2O <=> Deoxyadenosine + Orthophosphate (R02088, EC 3.1.3.5). Catalysed by 5'-nucleotidase: I6J16_10560; 5'/3'-nucleotidase: surE.
* Inosine => Hypoxanthine. Inosine + H2O <=> Hypoxanthine + D-Ribose (R01770, EC 3.2.2.2). Catalysed by inosine/uridine nucleosidase: I6J16_02820.
* Adenosine <=> AMP. ATP + Adenosine <=> ADP + AMP (R00185, EC 2.7.1.20). Catalysed by adenosine kinase: I6J16_09130.
* Adenosine <=> Adenine. Adenosine + Orthophosphate <=> Adenine + alpha-D-Ribose 1-phosphate (R01561, EC 2.4.2.1). Catalysed by purine-nucleoside/S-methyl-5'-thioadenosine phosphorylase / adenosine deaminase: pgeF.
* Xanthosine 5'-phosphate => Xanthosine. Xanthosine 5'-phosphate + H2O <=> Xanthosine + Orthophosphate (R02719, EC 3.1.3.5). Catalysed by 5'-nucleotidase: I6J16_10560; 5'/3'-nucleotidase: surE.
* (S)-Ureidoglycine => (S)-Ureidoglycolate. (S)-Ureidoglycine + H2O <=> (S)-Ureidoglycolate + Ammonia (R05554, EC 3.5.3.26). Catalysed by (S)-ureidoglycine aminohydrolase: I6J16_12070.
* Carbamoyl phosphate => HCO3- + Ammonia. ATP + Ammonia + HCO3- <=> ADP + Carbamoyl phosphate + H2O (R00150, EC 2.7.2.2). Catalysed by carbamate kinase: arcC (I6J16_12080).
* P1,P4-Bis(5'-adenosyl)tetraphosphate => ADP. P1,P4-Bis(5'-adenosyl)tetraphosphate + H2O <=> 2 ADP (R00125, EC 3.6.1.41). Catalysed by bis(5'-nucleosyl)-tetraphosphatase (symmetrical): I6J16_11350.
* ATP => 3',5'-Cyclic AMP. ATP <=> 3',5'-Cyclic AMP + Diphosphate (R00089, EC 4.6.1.1). Catalysed by adenylate cyclase: I6J16_05605.
* 3',5'-Cyclic AMP => AMP. 3',5'-Cyclic AMP + H2O <=> AMP (R00191, EC 3.1.4.53). Catalysed by 3',5'-cyclic-AMP phosphodiesterase: I6J16_01730.
* ATP => dATP. ATP + Formate <=> dATP + CO2 + H2O (R11634, EC 1.1.98.6). Catalysed by ribonucleoside-triphosphate reductase (formate): nrdD (I6J16_04475), I6J16_07715.
* GMP => IMP. IMP + Ammonia + NADP+ <=> GMP + NADPH + H+ (R01134, EC 1.7.1.7). Catalysed by GMP reductase: I6J16_09895.
* dGTP => dGMP. dGTP + H2O <=> dGMP + Diphosphate (R01855, EC 3.6.1.-). Catalysed by XTP/dITP diphosphohydrolase: rdgB (I6J16_08430).
* dGMP <=> Deoxyguanosine. dGMP + H2O <=> Deoxyguanosine + Orthophosphate (R01968, EC 3.1.3.5). Catalysed by 5'-nucleotidase: I6J16_10560; 5'/3'-nucleotidase: surE.
* dGMP <=> dGDP. ATP + dGMP <=> ADP + dGDP (R02090, EC 2.7.4.8). Catalysed by guanylate kinase: gmk.
* N6-Succino-2-amino-2'-deoxyadenylate => dZMP. N6-Succino-2-amino-2'-deoxyadenylate <=> dZMP + Fumarate (R12851, EC 4.3.2.2). Catalysed by adenylosuccinate lyase: purB.
* dZMP => dZDP. dZMP + ATP <=> dZDP + ADP (R12852, EC 2.7.4.8). Catalysed by guanylate kinase: gmk.
* dZDP => dZTP. dZDP + ATP <=> dZTP + ADP (R12853, EC 2.7.4.6). Catalysed by nucleoside-diphosphate kinase: ndk.
* GTP => Guanosine 3'-diphosphate 5'-triphosphate. ATP + GTP <=> AMP + Guanosine 3'-diphosphate 5'-triphosphate (R00429, EC 2.7.6.5). Catalysed by GTP pyrophosphokinase: I6J16_00160; GTP diphosphokinase / guanosine-3',5'-bis(diphosphate) 3'-diphosphatase: I6J16_08455.
* Guanosine 3'-diphosphate 5'-triphosphate <=> Guanosine 3',5'-bis(diphosphate). Guanosine 3'-diphosphate 5'-triphosphate + H2O <=> Guanosine 3',5'-bis(diphosphate) + Orthophosphate (R03409, EC 3.6.1.11, 3.6.1.40). Catalysed by exopolyphosphatase / guanosine-5'-triphosphate,3'-diphosphate pyrophosphatase: I6J16_11050.
* Guanosine 3',5'-bis(diphosphate) <=> GDP. Guanosine 3',5'-bis(diphosphate) + H2O <=> GDP + Diphosphate (R00336, EC 3.1.7.2). Catalysed by GTP diphosphokinase / guanosine-3',5'-bis(diphosphate) 3'-diphosphatase: I6J16_08455.
* GTP => 3',5'-Cyclic GMP. GTP <=> 3',5'-Cyclic GMP + Diphosphate (R00434, EC 4.6.1.1). Catalysed by adenylate cyclase: I6J16_05605.
* GTP => dGTP. GTP + Formate <=> dGTP + CO2 + H2O (R11633, EC 1.1.98.6). Catalysed by ribonucleoside-triphosphate reductase (formate): nrdD, I6J16_07715.
* IDP <=> ITP. ATP + IDP <=> ADP + ITP (R00722, EC 2.7.4.6). Catalysed by nucleoside-diphosphate kinase: ndk.
* ITP => IMP. ITP + H2O <=> IMP + Diphosphate (R00720, EC 3.6.1.66). Catalysed by XTP/dITP diphosphohydrolase: rdgB.
* ADP-ribose => D-Ribose 5-phosphate. ADP-ribose + H2O <=> AMP + D-Ribose 5-phosphate (R01054, EC 3.6.1.13, 3.6.1.-). Catalysed by ADP-ribose diphosphatase: I6J16_01890.
* alpha-D-Ribose 1-phosphate <=> D-Ribose 5-phosphate (R01057, EC 5.4.2.2). Catalysed by phosphomannomutase / phosphoglucomutase: I6J16_11385.
* XTP => Xanthosine 5'-phosphate. XTP + H2O <=> Xanthosine 5'-phosphate + Diphosphate (R02720, EC 3.6.1.66). Catalysed by XTP/dITP diphosphohydrolase: rdgB.
* dIDP <=> dITP. ATP + dIDP <=> ADP + dITP (R03530, EC 2.7.4.6). Catalysed by nucleoside-diphosphate kinase: ndk.
* dITP => 2'-Deoxyinosine 5'-phosphate. dITP + H2O <=> 2'-Deoxyinosine 5'-phosphate + Diphosphate (R03531, EC 3.6.1.66). Catalysed by XTP/dITP diphosphohydrolase: rdgB.
* 3'-AMP => Adenosine. 3'-AMP + H2O <=> Adenosine + Orthophosphate (R01562, EC 3.1.3.6). Catalysed by 5'/3'-nucleotidase: surE.
* Guanosine 3'-phosphate => Guanosine. Guanosine 3'-phosphate + H2O <=> Guanosine + Orthophosphate (R02148, EC 3.1.3.6). Catalysed by 5'/3'-nucleotidase: surE.

Compounds on the reference map, across all species
ATP; ADP; CO2; Ammonia; AMP; GDP; Glycine; DNA; GTP; RNA; Glyoxylate; 3'-Phosphoadenylyl sulfate; Adenosine 3',5'-bisphosphate; Sulfate; L-Glutamine; ITP; Urea; IDP; D-Ribose 5-phosphate; 5-Phospho-alpha-D-ribose 1-diphosphate; IMP; dATP; GMP; Adenine; Carbamoyl phosphate; dADP; Oxalate; Adenosine; Adenylyl sulfate; Guanine; Hypoxanthine; dGTP; HCO3-; Inosine; ADP-ribose; Deoxyguanosine; dAMP; dGDP; dGMP; Urate; Xanthine; Guanosine; Allantoate; Deoxyadenosine; 3',5'-Cyclic AMP; (S)-Ureidoglycolate; alpha-D-Ribose 1-phosphate; Xanthosine 5'-phosphate; XTP; Oxalureate; 3',5'-Cyclic GMP; Guanosine 3',5'-bis(diphosphate); P1,P4-Bis(5'-adenosyl)tetraphosphate; P1,P4-Bis(5'-guanosyl) tetraphosphate; dIDP; dITP; 3'-AMP; Oxamate; Xanthosine; (S)-Ureidoglycine; (R)(-)-Allantoin; (S)-Allantoin; 2',3'-Cyclic AMP; N-Formiminoglycine; 5-Phosphoribosylamine; Aminoimidazole ribotide; Adenosine tetraphosphate; Inosine 5'-tetraphosphate; N6-(1,2-Dicarboxyethyl)-AMP; 5'-Phosphoribosylglycinamide; 5-Amino-4-imidazolecarboxyamide; 5'-Phosphoribosyl-N-formylglycinamide; P1,P4-Bis(5'-xanthosyl) tetraphosphate; Guanosine 3'-diphosphate 5'-triphosphate; 2-(Formamido)-N1-(5'-phosphoribosyl)acetamidine; 1-(5'-Phosphoribosyl)-5-amino-4-imidazolecarboxamide; 1-(5'-Phosphoribosyl)-5-formamido-4-imidazolecarboxamide; 1-(5-Phospho-D-ribosyl)-5-amino-4-imidazolecarboxylate; 1-(5'-Phosphoribosyl)-5-amino-4-(N-succinocarboxamide)-imidazole; 5-Aminoimidazole; Deoxyinosine; Urate-3-ribonucleoside; 5-Ureido-4-imidazole carboxylate; 5-Amino-4-imidazole carboxylate; Acetyl adenylate; Guanosine 3'-phosphate; 2',3'-Cyclic GMP; Imidazolone; 2'-Deoxyinosine 5'-phosphate; P1,P3-Bis(5'-adenosyl) triphosphate; 5'-Benzoylphosphoadenosine; 5'-Butyrylphosphoinosine; 5-Hydroxyisourate; 5-Hydroxy-2-oxo-4-ureido-2,5-dihydro-1H-imidazole-5-carboxylate; 5-Carboxyamino-1-(5-phospho-D-ribosyl)imidazole; N6-Succino-2-amino-2'-deoxyadenylate; dZMP; dZDP; dZTP; 8-Hydroxyadenine; 2,8-Dihydroxyadenine

Modules complete in this genome
* De novo purine biosynthesis, PRPP + glutamine => IMP (M00048)
* Adenine ribonucleotide biosynthesis, IMP => ADP,ATP (M00049)
* Guanine ribonucleotide biosynthesis, IMP => GDP,GTP (M00050)
* Deoxyribonucleotide biosynthesis, ADP/GDP/CDP/UDP => dATP/dGTP/dCTP/dUTP (M00053)
* PRPP biosynthesis, ribose-5P => PRPP (M00005)

Related pathways
* Pentose phosphate pathway; Arginine biosynthesis; Alanine, aspartate and glutamate metabolism; Glycine, serine and threonine metabolism; Histidine metabolism; Glyoxylate and dicarboxylate metabolism; Thiamine metabolism; Riboflavin metabolism; Folate biosynthesis
